One subsystem of EMBL GEMs Devosia enhydra ATCC 23634, a genome-scale metabolic model of Devosia enhydra ATCC 23634: 10 reactions and 9 genes.
The model file names no subsystems; reactions are grouped by the subsystem or pathway that their identifiers have in BiGG, VMH, KEGG or MetaCyc, so a group may be only a fragment of its pathway.

1. Folate reductase, EC 1.5.1.3
   NADPH + Folate → 7,8-Dihydrofolate + NADP+  (cytosol)
   Genes: WP_072340001.1

2. Glycolaldehyde dehydrogenase, EC 1.2.1.21
   Glycolaldehyde + H2O + NAD+ → Glycolate + 2 H+ + NADH  (cytosol)
   Genes: WP_072338461.1 or WP_072346878.1

3. Methylenetetrahydrofolate dehydrogenase (NADP), EC 1.5.1.5
   5,10-Methylenetetrahydrofolate + NADP+ ⇌ 5,10-Methenyltetrahydrofolate + NADPH  (cytosol)
   Genes: WP_072339813.1

4. Methenyltetrahydrofolate cyclohydrolase, EC 3.5.4.9
   H2O + 5,10-Methenyltetrahydrofolate ⇌ 10-Formyltetrahydrofolate + H+  (cytosol)
   Genes: WP_072339813.1

5. Formyltetrahydrofolate deformylase, EC 3.5.1.10
   10-Formyltetrahydrofolate + H2O → Formate + H+ + 5,6,7,8-Tetrahydrofolate  (cytosol)
   Genes: WP_072345851.1

6. Tetrahydrofolate aminomethyltransferase, EC 2.1.2.10
   H2O + 5,10-Methenyltetrahydrofolate → 5-Formyltetrahydrofolate + H+  (cytosol)
   Genes: WP_072338769.1

7. Aminomethyltransferase, EC 2.1.2.10
   5-Formyltetrahydrofolate + H+ → H2O + 5,10-Methenyltetrahydrofolate  (cytosol)
   Genes: WP_072340984.1

8. Methylenetetrahydrofolate dehydrogenase  NAD, EC 1.5.1.15
   5,10-Methylenetetrahydrofolate + NAD+ → 5,10-Methenyltetrahydrofolate + NADH  (cytosol)
   Genes: WP_072339746.1

9. 5,10-methylenetetrahydrofolate reductase (NADH), EC 1.5.1.20
   2 H+ + 5,10-Methylenetetrahydrofolate + NADH → 5-Methyltetrahydrofolate + NAD+  (cytosol)
   Genes: WP_072341659.1

10. 5,10-methylenetetrahydrofolate reductase (NADH), EC 1.5.1.20
   H+ + 5,10-Methylenetetrahydrofolate + NADH → 5-Methyltetrahydrofolate + NAD+  (cytosol)
   Genes: WP_072341659.1

Genes: WP_072340001.1, WP_072340984.1, WP_072345851.1, WP_072338461.1, WP_072346878.1, WP_072339813.1, WP_072339746.1, WP_072341659.1, WP_072338769.1

Subsystem: Folate Metabolism